Organism: Pseudomonas knackmussii B13. Proteins placed by automatic annotation (unreviewed entries).

Sub-pathway: succinate from succinyl-CoA (ligase route)
Step 1 of 1: succinate--CoA ligase (ADP-forming) (EC 6.2.1.5); succinate--CoA ligase (GDP-forming) (EC 6.2.1.4). Genes: sucC (PKB_2045, A0A024HFW4), sucD (PKB_2046, A0A024HG05)
  succinate + ATP + CoA = succinyl-CoA + ADP + phosphate [RHEA:17661]
  GTP + succinate + CoA = succinyl-CoA + GDP + phosphate [RHEA:22120]

Sub-pathway: fumarate from succinate (eukaryal route)
Step 1 of 1: succinate dehydrogenase (EC 1.3.5.1). Genes: sdhA (PKB_2040, A0A024HFV9)
  a quinone + succinate = fumarate + a quinol [RHEA:40523]

Sub-pathway: (S)-malate from fumarate
Step 1 of 1: fumarate hydratase (EC 4.2.1.2). Genes: fumC-1 (PKB_3979, A0A024HLJ6)
  (S)-malate = fumarate + H2O [RHEA:12460]

Sub-pathway: oxaloacetate from (S)-malate (quinone route)
Step 1 of 1: malate dehydrogenase (quinone) (EC 1.1.5.4). Genes: mqo2 (PKB_2183, A0A024HEP2), mqo2 (PKB_4676, A0A024HLS4)
  (S)-malate + a quinone = a quinol + oxaloacetate [RHEA:46012]

Sub-pathway: isocitrate from oxaloacetate
Step 1 of 2: citrate synthase (unknown stereospecificity) (EC 2.3.3.16); citrate (Si)-synthase (EC 2.3.3.1). Genes: gltA (PKB_2037, A0A024HFH5)
  oxaloacetate + acetyl-CoA + H2O = citrate + CoA + H(+) [RHEA:16845]
Step 1 of 2: citrate synthase (unknown stereospecificity) (EC 2.3.3.16); citrate (Si)-synthase (EC 2.3.3.1); 2-methylcitrate synthase (EC 2.3.3.5). Genes: prpC (PKB_4870, A0A024HMB8)
  oxaloacetate + acetyl-CoA + H2O = citrate + CoA + H(+) [RHEA:16845]
  propanoyl-CoA + oxaloacetate + H2O = (2S,3S)-2-methylcitrate + CoA + H(+) [RHEA:23780]
Step 2 of 2: aconitate hydratase (EC 4.2.1.3). Genes: acna1 (PKB_2162, A0A024HFW7)
  citrate = D-threo-isocitrate [RHEA:10336]
Step 2 of 2: aconitate hydratase (EC 4.2.1.3); 2-methylisocitrate dehydratase (EC 4.2.1.99). Genes: acnB (PKB_1971, A0A024HEN2)
  citrate = D-threo-isocitrate [RHEA:10336]
  (2S,3R)-3-hydroxybutane-1,2,3-tricarboxylate = 2-methyl-cis-aconitate + H2O [RHEA:17941]

Not placed at a step:
Other members. Genes: sdhD (PKB_2039, A0A024HEU4)

Pathway: tricarboxylic acid cycle (carbohydrate metabolism) in Pseudomonas knackmussii B13.
